# Bacterial secretion system - Ignatzschineria rhizosphaerae
KEGG pathway ign03070
Organism: Ignatzschineria rhizosphaerae (Prokaryotes > Bacteria > other Gammaproteobacteria > Ignatzschineria)
Derived from the reference map by orthology, which does not show that the pathway is active here.
Only part of this genome's gene assignments is listed here.
Class: Environmental Information Processing > Membrane transport

Genes
  gspG (MMG00_11420): general secretion pathway protein G [K02456]
  MMG00_01150: A24 family peptidase [K02464; EC 3.4.23.43, 2.1.1.-]
  secA (MMG00_05035): preprotein translocase subunit SecA [K03070; EC 7.4.2.8]
  secB (MMG00_11245): preprotein translocase subunit SecB [K03071]
  secD (MMG00_01660): preprotein translocase subunit SecD [K03072]
  secE (MMG00_13765): preprotein translocase subunit SecE [K03073]
  secG (MMG00_01125): preprotein translocase subunit SecG [K03075]
  secY (MMG00_08585): preprotein translocase subunit SecY [K03076]
  ffh (MMG00_10400): signal recognition particle protein [K03106; EC 3.6.5.4]
  ftsY (MMG00_02350): fused signal recognition particle receptor [K03110]
  tatA (MMG00_00980): sec-independent protein translocase protein TatA [K03116]
  tatC (MMG00_10410): sec-independent protein translocase protein TatC [K03118]
  yajC (MMG00_01665): preprotein translocase subunit YajC [K03210]
  yidC (MMG00_02705): YidC/Oxa1 family membrane protein insertase [K03217]
